Gluconeogenesis in Panacagrimonas perspica

Class: Carbohydrate biosynthesis. Proteins placed by automatic annotation (unreviewed entries).

Member: pyruvate, water dikinase (EC 2.7.9.2). Genes: DFR24_0790 (A0A4R7PCF9)
  pyruvate + ATP + H2O = phosphoenolpyruvate + AMP + phosphate + 2 H(+) [RHEA:11364]
Member: glucose-6-phosphate isomerase (EC 5.3.1.9). Genes: pgi (DFR24_4682, A0A4S3K0L6)
  alpha-D-glucose 6-phosphate = beta-D-fructose 6-phosphate [RHEA:11816]
Member: triose-phosphate isomerase (EC 5.3.1.1). Genes: tpiA (DFR24_2221, A0A4S3JZB4)
  D-glyceraldehyde 3-phosphate = dihydroxyacetone phosphate [RHEA:18585]
Member: phosphoenolpyruvate carboxykinase (ATP) (EC 4.1.1.49). Genes: pckA (DFR24_4709, A0A4R7NUM4), pckA (DFR24_4128, A0A4R7NWS7)
  oxaloacetate + ATP = phosphoenolpyruvate + ADP + CO2 [RHEA:18617]
Member: pyruvate carboxylase (EC 6.4.1.1). Genes: DFR24_2744 (A0A4R7P3N8)
  hydrogencarbonate + pyruvate + ATP = oxaloacetate + ADP + phosphate + H(+) [RHEA:20844]
